Guanine degradation in Sodalis glossinidius str. 'morsitans'

Class: Purine metabolism. Proteins placed by automatic annotation (unreviewed entries).

Sub-pathway: xanthine from guanine
Step 1 of 1: guanine deaminase (EC 3.5.4.3). Genes: SG1471 (Q2NSX9)
  guanine + H2O + H(+) = xanthine + NH4(+) [RHEA:14665]
